Pathway: Tyrosine metabolism - Kitasatospora setae
KEGG pathway ksk00350
Organism: Kitasatospora setae (Prokaryotes > Bacteria > Actinomycetota > Kitasatospora)
Projected from a reference pathway through KEGG orthologs, so not all of it need apply to this organism.
Class: Metabolism > Amino acid metabolism

[Tyrosine degradation, tyrosine => homogentisate (module M00044, partly present)]
(1) L-Tyrosine <=> 3-(4-Hydroxyphenyl)pyruvate. L-Tyrosine + 2-Oxoglutarate <=> 3-(4-Hydroxyphenyl)pyruvate + L-Glutamate (R00734, EC 2.6.1.1, 2.6.1.9). Catalysed by aspartate aminotransferase: aspC (KSE_32080); histidinol-phosphate aminotransferase: hisC (KSE_20690), pat (KSE_40050), cobC (KSE_56240).
(2) 3-(4-Hydroxyphenyl)pyruvate => Homogentisate. 3-(4-Hydroxyphenyl)pyruvate + Oxygen <=> Homogentisate + CO2 (R02521, EC 1.13.11.27). Catalysed by 4-hydroxyphenylpyruvate dioxygenase: hpd (KSE_61820).
(3) Homogentisate => 4-Maleylacetoacetate. Homogentisate + Oxygen <=> 4-Maleylacetoacetate (R02519, EC 1.13.11.5). Catalysed by homogentisate 1,2-dioxygenase: KSE_61810.
(4) 4-Maleylacetoacetate => 4-Fumarylacetoacetate. Reaction R03181. No gene is listed for this step.
(5) 4-Fumarylacetoacetate => Acetoacetate + Fumarate. Acetoacetate + Fumarate <=> 4-Fumarylacetoacetate + H2O (R01364, EC 3.7.1.2). Catalysed by fumarylacetoacetase: fah (KSE_61790).

[Further reactions]
  2-Hydroxy-5-carboxymethylmuconate semialdehyde <=> 5-Carboxymethyl-2-hydroxymuconate. 2-Hydroxy-5-carboxymethylmuconate semialdehyde + NAD+ + H2O <=> 5-Carboxymethyl-2-hydroxymuconate + NADH + H+ (R04418, EC 1.1.1.312). Catalysed by 2-hydroxy-4-carboxymuconate semialdehyde hemiacetal dehydrogenase: pcmB (KSE_75130).
  5-Carboxymethyl-2-hydroxymuconate <=> 5-Carboxy-2-oxohept-3-enedioate (R04379, EC 5.3.3.10). Catalysed by 5-carboxymethyl-2-hydroxymuconate isomerase: KSE_03310, KSE_14500, KSE_72990.
  3,4-Dihydroxy-L-phenylalanine => Dopamine. 3,4-Dihydroxy-L-phenylalanine <=> Dopamine + CO2 (R02080, EC 4.1.1.28). Catalysed by aromatic-L-amino-acid/L-tryptophan decarboxylase: KSE_08450.
  L-Tyrosine => Tyramine. L-Tyrosine <=> Tyramine + CO2 (R00736, EC 4.1.1.28). Catalysed by aromatic-L-amino-acid/L-tryptophan decarboxylase: KSE_08450.
  Tyramine => 4-Hydroxyphenylacetaldehyde. Tyramine + H2O + Oxygen <=> 4-Hydroxyphenylacetaldehyde + Ammonia + Hydrogen peroxide (R02382, EC 1.4.3.4). Catalysed by monoamine oxidase: KSE_60570, gox (KSE_65730).
  Maleylpyruvate <=> 3-Fumarylpyruvate (R03868, EC 5.2.1.4). Catalysed by maleylpyruvate isomerase: KSE_22720, KSE_55310.
  2-Hydroxy-5-carboxymethylmuconate semialdehyde <=> 5-Carboxymethyl-2-hydroxymuconate. 2-Hydroxy-5-carboxymethylmuconate semialdehyde + NADP+ + H2O <=> 5-Carboxymethyl-2-hydroxymuconate + NADPH + H+ (R04419, EC 1.1.1.312). Catalysed by 2-hydroxy-4-carboxymuconate semialdehyde hemiacetal dehydrogenase: pcmB.
  Succinate semialdehyde => Succinate. Succinate semialdehyde + NAD+ + H2O <=> Succinate + NADH + H+ (R00713, EC 1.2.1.16). Catalysed by succinate-semialdehyde dehydrogenase / glutarate-semialdehyde dehydrogenase: gabD1 (KSE_08860), gabD2 (KSE_30990), KSE_33430.
  Succinate semialdehyde => Succinate. Succinate semialdehyde + NADP+ + H2O <=> Succinate + NADPH + H+ (R00714, EC 1.2.1.16, 1.2.1.79). Catalysed by succinate-semialdehyde dehydrogenase / glutarate-semialdehyde dehydrogenase: gabD1, gabD2, KSE_33430.
  Dopamine => 3,4-Dihydroxyphenylacetaldehyde. Dopamine + H2O + Oxygen <=> 3,4-Dihydroxyphenylacetaldehyde + Ammonia + Hydrogen peroxide (R04300, EC 1.4.3.4). Catalysed by monoamine oxidase: KSE_60570, gox.
  3-Methoxytyramine => 3-Methoxy-4-hydroxyphenylacetaldehyde. 3-Methoxytyramine + H2O + Oxygen <=> 3-Methoxy-4-hydroxyphenylacetaldehyde + Hydrogen peroxide + Ammonia (R04890, EC 1.4.3.4). Catalysed by monoamine oxidase: KSE_60570, gox.
  L-Noradrenaline => 3,4-Dihydroxymandelaldehyde. L-Noradrenaline + H2O + Oxygen <=> 3,4-Dihydroxymandelaldehyde + Ammonia + Hydrogen peroxide (R02532, EC 1.4.3.4). Catalysed by monoamine oxidase: KSE_60570, gox.
  L-Normetanephrine => 3-Methoxy-4-hydroxyphenylglycolaldehyde. L-Normetanephrine + H2O + Oxygen <=> 3-Methoxy-4-hydroxyphenylglycolaldehyde + Ammonia + Hydrogen peroxide (R04893, EC 1.4.3.4). Catalysed by monoamine oxidase: KSE_60570, gox.
  L-Adrenaline => 3,4-Dihydroxymandelaldehyde. L-Adrenaline + H2O + Oxygen <=> 3,4-Dihydroxymandelaldehyde + Methylamine + Hydrogen peroxide (R02919, EC 1.4.3.4). Catalysed by monoamine oxidase: KSE_60570, gox.
  L-Metanephrine => 3-Methoxy-4-hydroxyphenylglycolaldehyde. L-Metanephrine + H2O + Oxygen <=> 3-Methoxy-4-hydroxyphenylglycolaldehyde + Hydrogen peroxide + Methylamine (R04894, EC 1.4.3.4). Catalysed by monoamine oxidase: KSE_60570, gox.
  3,4-Dihydroxyphenylethyleneglycol <=> 3,4-Dihydroxymandelaldehyde. 3,4-Dihydroxyphenylethyleneglycol + NAD+ <=> 3,4-Dihydroxymandelaldehyde + NADH + H+ (R04880, EC 1.1.1.1). Catalysed by S-(hydroxymethyl)glutathione dehydrogenase / alcohol dehydrogenase: KSE_01540, KSE_24060; acetaldehyde dehydrogenase / alcohol dehydrogenase: adhE (KSE_27680); alcohol dehydrogenase, propanol-preferring: KSE_23240, adh (KSE_66420).
